Organism: Pannonibacter phragmitetus 31801, genome GCF_001484065.1 (Alphaproteobacteria); 10 of 18 orthologous groups of one pathway present.

- Glk, Glucokinase (COG0837; EC 2.7.1.2): APZ00_RS03305 (WP_050472211.1, 342 aa)
  D-glucose + ATP = D-glucose 6-phosphate + ADP + H(+)
- Pgi, Glucose-6-phosphate isomerase (COG0166; EC 5.3.1.9): APZ00_RS14745 (WP_099052106.1, 541 aa)
  alpha-D-glucose 6-phosphate = beta-D-fructose 6-phosphate
- RbsK, 6-phosphofructokinase, ribokinase family (COG0524; EC 2.7.1.11): APZ00_RS03395 (WP_058898042.1, 324 aa), APZ00_RS05280 (WP_058898272.1, 333 aa), APZ00_RS08260 (WP_058898637.1, 309 aa), APZ00_RS09975 (WP_050475233.1, 636 aa), APZ00_RS15155 (WP_082676159.1, 312 aa), APZ00_RS17710 (WP_058899715.1, 333 aa), APZ00_RS19450 (WP_058899904.1, 298 aa), APZ00_RS19640 (WP_058899935.1, 309 aa), APZ00_RS24635 (WP_058900985.1, 303 aa)
  beta-D-fructose 6-phosphate + ATP = beta-D-fructose 1,6-bisphosphate + ADP + H(+)
- Fba, Fructose bisphosphate aldolase, class II (COG0191; EC 4.1.2.13): APZ00_RS09465 (WP_058898778.1, 355 aa), APZ00_RS13060 (WP_058899187.1, 359 aa)
  beta-D-fructose 1,6-bisphosphate = D-glyceraldehyde 3-phosphate + dihydroxyacetone phosphate
- TpiA, Triosephosphate isomerase (COG0149; EC 5.3.1.1): APZ00_RS17975 (WP_058900804.1, 254 aa)
  D-glyceraldehyde 3-phosphate = dihydroxyacetone phosphate
- GapA, Glyceraldehyde-3-phosphate dehydrogenase (COG0057; EC 1.2.1.12): APZ00_RS09480 (WP_058898781.1, 336 aa)
  D-glyceraldehyde 3-phosphate + phosphate + NAD(+) = (2R)-3-phospho-glyceroyl phosphate + NADH + H(+)
- Pgk, 3-phosphoglycerate kinase (COG0126; EC 2.7.2.3): APZ00_RS09470 (WP_058898779.1, 397 aa), APZ00_RS13065 (WP_082675977.1, 419 aa)
  (2R)-3-phosphoglycerate + ATP = (2R)-3-phospho-glyceroyl phosphate + ADP
- GpmA, Phosphoglycerate mutase, BPG-dependent (COG0588; EC 5.4.2.11): APZ00_RS05005 (WP_019963794.1, 206 aa)
  (2R)-2-phosphoglycerate = (2R)-3-phosphoglycerate
- Eno, Enolase (COG0148; EC 4.2.1.11): APZ00_RS18565 (WP_050471459.1, 424 aa)
  (2R)-2-phosphoglycerate = phosphoenolpyruvate + H2O
- PykF, Pyruvate kinase (COG0469; EC 2.7.1.40): APZ00_RS04455 (WP_099052075.1, 538 aa), APZ00_RS09290 (WP_058898758.1, 478 aa)
  pyruvate + ATP = phosphoenolpyruvate + ADP + H(+)
Not found in this genome: Hxk (COG5026), OxdD (COG2140), PfkA (COG0205), Pfk2 (COG4809), Fba1 (COG3588), FbaB (COG1830), GpmI (COG0696), ApgM (COG3635)

Pathway or system: Glycolysis.
